Organism: Coffea canephora
Source: MapMan bin assignment (PLAZA 5.0)

Genes assigned to this bin (1):
- Cc11_g15390

MapMan bin: Secondary metabolism > phenolics > flavonoid biosynthesis > chalcones > chalcone synthase activity > regulatory substrate adaptor of SCF ubiquitin ligase (KFB-CHS)
Identifier: 9.2.2.2.1.2
Parent bin: Secondary metabolism > phenolics > flavonoid biosynthesis > chalcones > chalcone synthase activity
